MapMan bin: Vesicle trafficking > exocytic trafficking > Exocyst complex > component SEC5
Species: Vaccinium macrocarpon
Database: MapMan bin assignment (PLAZA 5.0)
Identifier: 22.5.1.3
Parent bin: Vesicle trafficking > exocytic trafficking > Exocyst complex

Genes assigned to this bin (1):
- vmacro18508
